# Phenazine biosynthesis - Kitasatospora albolonga
KEGG pathway kab00405
Organism: Kitasatospora albolonga (Prokaryotes > Bacteria > Actinomycetota > Kitasatospora)
Projected from a reference pathway through KEGG orthologs, so not all of it need apply to this organism.
Class: Metabolism > Biosynthesis of other secondary metabolites

## Reactions
Chorismate => 2-Amino-2-deoxyisochorismate. 2-Amino-2-deoxyisochorismate + L-Glutamate <=> Chorismate + L-Glutamine (R08956, EC 2.6.1.86). Catalysed by 2-amino-4-deoxychorismate synthase: B7C62_07380.
(5S,6S)-6-Amino-5-hydroxycyclohexa-1,3-diene-1-carboxylate <=> (1R,6S)-6-Amino-5-oxocyclohex-2-ene-1-carboxylate (R09707, EC 5.3.3.17). Catalysed by trans-2,3-dihydro-3-hydroxyanthranilate isomerase: B7C62_33410.
5-Methylphenazine-1-carboxylate => Pyocyanine. 5-Methylphenazine-1-carboxylate + NADH + Oxygen <=> Pyocyanine + NAD+ + CO2 + H2O (R11346, EC 1.14.13.218). Catalysed by 5-methylphenazine-1-carboxylate 1-monooxygenase: B7C62_28850, B7C62_28880.
Chorismate => Anthranilate. Chorismate + L-Glutamine <=> Anthranilate + Pyruvate + L-Glutamate (R00986, EC 4.1.3.27). Catalysed by anthranilate synthase component I: B7C62_06990, B7C62_28815; anthranilate synthase component II: B7C62_28820.
Phenazine-1-carboxylate => 1-Hydroxyphenazine. Phenazine-1-carboxylate + NADH + Oxygen + H+ <=> 1-Hydroxyphenazine + NAD+ + CO2 + H2O (R11578, EC 1.14.13.218). Catalysed by 5-methylphenazine-1-carboxylate 1-monooxygenase: B7C62_28850, B7C62_28880.
